A KEGG organism pathway
Organism: Microterricola viridarii (Prokaryotes > Bacteria > Actinomycetota > Microterricola)
Genes are placed on KEGG's reference pathway by orthology. The organism may not use every step.

[Genes]
AWU67_09760: transcription-repair coupling factor [K03723; EC 5.6.2.4]
AWU67_05465: ABC-ATPase UvrA [K03701]
AWU67_05455: excinuclease ABC subunit
AWU67_05470: excinuclease ABC subunit

This pathway is Nucleotide excision repair - Microterricola viridarii.
KEGG pathway mvd03420
Class: Genetic Information Processing > Replication and repair
